A KEGG organism pathway
Organism: Leisingera methylohalidivorans (Prokaryotes > Bacteria > Alphaproteobacteria > Leisingera)
Projected from a reference pathway through KEGG orthologs, so not all of it need apply to this organism.
Only part of this genome's gene assignments is listed here.

[Reaction sequence 1 (genes listed for only part of it)]
1. Catechol => cis,cis-Muconate. Reaction R00817.
2. cis,cis-Muconate <=> (S)-5-Oxo-2,5-dihydrofuran-2-acetate (R06989, EC 5.5.1.1). Catalysed by muconate cycloisomerase: METH_13390.
3. (S)-5-Oxo-2,5-dihydrofuran-2-acetate <=> 2-Oxo-2,3-dihydrofuran-5-acetate. Reaction R06990.
4. 2-Oxo-2,3-dihydrofuran-5-acetate => 3-Oxoadipate. 2-Oxo-2,3-dihydrofuran-5-acetate + H2O <=> 3-Oxoadipate (R02991, EC 3.1.1.24). Catalysed by 3-oxoadipate enol-lactonase: METH_02140.

[Further reactions]
* Cyclohexane-1-carboxylate => trans-4-Hydroxycyclohexanecarboxylate. Cyclohexane-1-carboxylate + 2 Reduced ferredoxin + Oxygen + 2 H+ <=> trans-4-Hydroxycyclohexanecarboxylate + 2 Oxidized ferredoxin + H2O (R13327, EC 1.14.15.40). Catalysed by 3-phenylpropionate/trans-cinnamate dioxygenase ferredoxin reductase component: METH_15100.
* 2-Hydroxymuconate <=> gamma-Oxalocrotonate (R03966, EC 5.3.2.6). Catalysed by 4-oxalocrotonate tautomerase: METH_16325, METH_17335.
* 3-Oxoadipyl-CoA => Succinyl-CoA + Acetyl-CoA. Succinyl-CoA + Acetyl-CoA <=> CoA + 3-Oxoadipyl-CoA (R00829, EC 2.3.1.174). Catalysed by 3-oxoadipyl-CoA thiolase: METH_03540.
* 3,4-Dihydroxybenzoate => 3-Carboxy-cis,cis-muconate. 3,4-Dihydroxybenzoate + Oxygen <=> 3-Carboxy-cis,cis-muconate (R01631, EC 1.13.11.3). Catalysed by protocatechuate 3,4-dioxygenase, alpha subunit: METH_14465; protocatechuate 3,4-dioxygenase, beta subunit: METH_14460.
* 3-Carboxy-cis,cis-muconate => 2-Carboxy-2,5-dihydro-5-oxofuran-2-acetate. 2-Carboxy-2,5-dihydro-5-oxofuran-2-acetate <=> 3-Carboxy-cis,cis-muconate (R03307, EC 5.5.1.2). Catalysed by 3-carboxy-cis,cis-muconate cycloisomerase: METH_02130.
* 2-Carboxy-2,5-dihydro-5-oxofuran-2-acetate <=> 2-Oxo-2,3-dihydrofuran-5-acetate. 2-Carboxy-2,5-dihydro-5-oxofuran-2-acetate <=> 2-Oxo-2,3-dihydrofuran-5-acetate + CO2 (R03470, EC 4.1.1.44). Catalysed by 4-carboxymuconolactone decarboxylase: METH_03755, METH_12090, METH_12095, METH_14455.
* 4-Hydroxybenzoate <=> 3,4-Dihydroxybenzoate. 4-Hydroxybenzoate + Oxygen + NADPH + H+ <=> 3,4-Dihydroxybenzoate + NADP+ + H2O (R01298, EC 1.14.13.2). Catalysed by p-hydroxybenzoate 3-monooxygenase: METH_02830.
* 4-Hydroxybenzoyl-CoA => 4-Hydroxybenzoate. 4-Hydroxybenzoyl-CoA + H2O <=> 4-Hydroxybenzoate + CoA (R01301, EC 3.1.2.23). Catalysed by 4-hydroxybenzoyl-CoA thioesterase: METH_19590.
* 3-Hydroxypimeloyl-CoA => 3-Oxopimeloyl-CoA. 3-Hydroxypimeloyl-CoA + NAD+ <=> 3-Oxopimeloyl-CoA + NADH + H+ (R05305, EC 1.1.1.35). Catalysed by 3-hydroxyacyl-CoA dehydrogenase / enoyl-CoA hydratase / 3-hydroxybutyryl-CoA epimerase: METH_07170; 3-hydroxyacyl-CoA dehydrogenase: METH_03610.
* Glutaryl-CoA => Crotonoyl-CoA. Glutaryl-CoA + Electron-transferring flavoprotein <=> Crotonoyl-CoA + Reduced electron-transferring flavoprotein + CO2 (R02488, EC 1.3.8.6). Catalysed by glutaryl-CoA dehydrogenase: METH_08405.
* Crotonoyl-CoA => (S)-3-Hydroxybutanoyl-CoA. (S)-3-Hydroxybutanoyl-CoA <=> Crotonoyl-CoA + H2O (R03026, EC 4.2.1.17). Catalysed by 3-hydroxyacyl-CoA dehydrogenase / enoyl-CoA hydratase / 3-hydroxybutyryl-CoA epimerase: METH_07170.
* (S)-3-Hydroxybutanoyl-CoA => Acetoacetyl-CoA. (S)-3-Hydroxybutanoyl-CoA + NADP+ <=> Acetoacetyl-CoA + NADPH + H+ (R01976, EC 1.1.1.157). Catalysed by 3-hydroxybutyryl-CoA dehydrogenase: METH_00880.
* Acetoacetyl-CoA => Acetyl-CoA. 2 Acetyl-CoA <=> CoA + Acetoacetyl-CoA (R00238, EC 2.3.1.9). Catalysed by acetyl-CoA C-acetyltransferase: METH_03175, METH_07180, METH_19140, METH_21075.

Name of this pathway: Benzoate degradation - Leisingera methylohalidivorans
KEGG pathway lmd00362
Class: Metabolism > Xenobiotics biodegradation and metabolism
